# Ribosome - Leclercia adecarboxylata
KEGG pathway lax03010
Organism: Leclercia adecarboxylata (Prokaryotes > Bacteria > Enterobacteria > Leclercia)
Projected from a reference pathway through KEGG orthologs, so not all of it need apply to this organism.
Class: Genetic Information Processing > Translation

Genes
* APT61_00100: 16S ribosomal RNA [K01977]
* APT61_00730: 16S ribosomal RNA [K01977]
* APT61_01155: 16S ribosomal RNA [K01977]
* APT61_02265: 16S ribosomal RNA [K01977]
* APT61_03875: 16S ribosomal RNA [K01977]
* APT61_05680: 16S ribosomal RNA [K01977]
* APT61_18100: 16S ribosomal RNA [K01977]
* APT61_21100: 16S ribosomal RNA [K01977]
* APT61_00110: 23S ribosomal RNA [K01980]
* APT61_00745: 23S ribosomal RNA [K01980]
* APT61_01170: 23S ribosomal RNA [K01980]
* APT61_02275: 23S ribosomal RNA [K01980]
* APT61_03880: 23S ribosomal RNA [K01980]
* APT61_05690: 23S ribosomal RNA [K01980]
* APT61_18085: 23S ribosomal RNA [K01980]
* APT61_21090: 23S ribosomal RNA [K01980]
* rrf (APT61_00115): 5S ribosomal RNA [K01985]
* rrf (APT61_00750): 5S ribosomal RNA [K01985]
* rrf (APT61_01175): 5S ribosomal RNA [K01985]
* rrf (APT61_02280): 5S ribosomal RNA [K01985]
* rrf (APT61_02290): 5S ribosomal RNA [K01985]
* rrf (APT61_03885): 5S ribosomal RNA [K01985]
* rrf (APT61_05695): 5S ribosomal RNA [K01985]
* rrf (APT61_18080): 5S ribosomal RNA [K01985]
* rrf (APT61_21085): 5S ribosomal RNA [K01985]
* rpsA (APT61_14960): 30S ribosomal protein S1 [K02945]
* rpsB (APT61_18260): 30S ribosomal protein S2 [K02967]
* APT61_02090: 30S ribosomal protein S3 [K02982]
* APT61_02175: 30S ribosomal protein S4 [K02986]
* APT61_02145: 30S ribosomal protein S5 [K02988]
* rpsF (APT61_20225): 30S ribosomal protein S6 [K02990]
* APT61_02025: 30S ribosomal protein S7 [K02992]
* APT61_02130: 30S ribosomal protein S8 [K02994]
* APT61_02510: 30S ribosomal protein S9 [K02996]
* rpsJ (APT61_02055): 30S ribosomal protein S10 [K02946]
* APT61_02170: 30S ribosomal protein S11 [K02948]
* APT61_02020: 30S ribosomal protein S12 [K02950]
* APT61_02165: 30S ribosomal protein S13 [K02952]
* rpsN (APT61_02125): 30S ribosomal protein S14 [K02954]
* APT61_02830: 30S ribosomal protein S15 [K02956]
* APT61_05585: 30S ribosomal protein S16 [K02959]
* APT61_02105: 30S ribosomal protein S17 [K02961]
* rpsR (APT61_20215): 30S ribosomal protein S18 [K02963]
* APT61_02080: 30S ribosomal protein S19 [K02965]
* rpsT (APT61_18980): 30S ribosomal protein S20 [K02968]
* rpsU (APT61_03450): 30S ribosomal protein S21 [K02970]
* APT61_21210: 50S ribosomal protein L1 [K02863]
* APT61_02075: 50S ribosomal protein L2 [K02886]
* APT61_02060: 50S ribosomal protein L3 [K02906]
* rplD (APT61_02065): 50S ribosomal protein L4 [K02926]
* APT61_02120: 50S ribosomal protein L5 [K02931]
* APT61_02135: 50S ribosomal protein L6 [K02933]
* rplI (APT61_20210): 50S ribosomal protein L9 [K02939]
* rplJ (APT61_21205): 50S ribosomal protein L10 [K02864]
* APT61_21215: 50S ribosomal protein L11 [K02867]
* rplL (APT61_21200): 50S ribosomal protein L7/L12 [K02935]
* APT61_02505: 50S ribosomal protein L13 [K02871]
* APT61_02110: 50S ribosomal protein L14 [K02874]
* APT61_02155: 50S ribosomal protein L15 [K02876]
* APT61_02095: 50S ribosomal protein L16 [K02878]
* rplQ (APT61_02185): 50S ribosomal protein L17 [K02879]
* APT61_02140: 50S ribosomal protein L18 [K02881]
* APT61_05600: 50S ribosomal protein L19 [K02884]
* rplT (APT61_13025): 50S ribosomal protein L20 [K02887]
* rplU (APT61_02720): 50S ribosomal protein L21 [K02888]
* rplV (APT61_02085): 50S ribosomal protein L22 [K02890]
* rplW (APT61_02070): 50S ribosomal protein L23 [K02892]
* rplX (APT61_02115): 50S ribosomal protein L24 [K02895]
* APT61_07100: 50S ribosomal protein L25 [K02897]
* rpmA (APT61_02725): 50S ribosomal protein L27 [K02899]
* rpmB (APT61_21680): 50S ribosomal protein L28 [K02902]
* APT61_02100: 50S ribosomal protein L29 [K02904]
* rpmD (APT61_02150): 50S ribosomal protein L30 [K02907]
* rpmE (APT61_00585): 50S ribosomal protein L31 [K02909]
* rpmF (APT61_14005): 50S ribosomal protein L32 [K02911]
* rpmG (APT61_21675): 50S ribosomal protein L33 [K02913]
* APT61_13030: 50S ribosomal protein L35 [K02916]
